Galactose metabolism in Nitrospira moscoviensis

Class: Carbohydrate metabolism. Proteins placed by automatic annotation (unreviewed entries).

Member: UDP-glucose--hexose-1-phosphate uridylyltransferase (EC 2.7.7.12). Genes: NITMOv2_2827 (A0A0K2GE47)
  alpha-D-galactose 1-phosphate + UDP-alpha-D-glucose = alpha-D-glucose 1-phosphate + UDP-alpha-D-galactose [RHEA:13989]
Member: UDP-glucose 4-epimerase (EC 5.1.3.2). Genes: galE (NITMOv2_2818, A0A0K2GF41)
  UDP-alpha-D-glucose = UDP-alpha-D-galactose [RHEA:22168]
Other members. Genes: galT (NITMOv2_3744, A0A0K2GGP8)
